Pathway: Nicotinate and nicotinamide metabolism - Marinobacter shengliensis
KEGG pathway mshe00760
Organism: Marinobacter shengliensis (Prokaryotes > Bacteria > other Gammaproteobacteria > Marinobacter)
Derived from the reference map by orthology, which does not show that the pathway is active here.
Class: Metabolism > Metabolism of cofactors and vitamins

[NAD biosynthesis, aspartate => quinolinate => NAD (module M00115, complete in this genome)]
Step 1: L-Aspartate => Iminoaspartate. L-Aspartate + Oxygen <=> Iminoaspartate + Hydrogen peroxide (R00481, EC 1.4.3.16). Catalysed by L-aspartate oxidase: nadB (MAALD49_10540).
Step 2: Iminoaspartate => Quinolinate. Quinolinate + 2 H2O + Orthophosphate <=> Iminoaspartate + Glycerone phosphate (R04292, EC 2.5.1.72). Catalysed by quinolinate synthase: nadA (MAALD49_17750).
Step 3: Quinolinate => Nicotinate D-ribonucleotide. Nicotinate D-ribonucleotide + Diphosphate + CO2 <=> Quinolinate + 5-Phospho-alpha-D-ribose 1-diphosphate (R03348, EC 2.4.2.19). Catalysed by nicotinate-nucleotide pyrophosphorylase (carboxylating): nadC (MAALD49_23720).
Step 4: Nicotinate D-ribonucleotide <=> Deamino-NAD+. ATP + Nicotinate D-ribonucleotide <=> Diphosphate + Deamino-NAD+ (R03005, EC 2.7.7.18). Catalysed by nicotinate-nucleotide adenylyltransferase: nadD (MAALD49_09320).
Step 5: Deamino-NAD+ => NAD+. ATP + Deamino-NAD+ + L-Glutamine + H2O <=> AMP + Diphosphate + NAD+ + L-Glutamate (R00257, EC 6.3.5.1). Catalysed by NAD+ synthase (glutamine-hydrolysing): nadE (MAALD49_08590).

[Further reactions]
Succinate semialdehyde => Succinate. Succinate semialdehyde + NAD+ + H2O <=> Succinate + NADH + H+ (R00713, EC 1.2.1.16). Catalysed by succinate-semialdehyde dehydrogenase / glutarate-semialdehyde dehydrogenase: MAALD49_03980, gabD1 (MAALD49_36290).
Succinate semialdehyde => Succinate. Succinate semialdehyde + NADP+ + H2O <=> Succinate + NADPH + H+ (R00714, EC 1.2.1.16, 1.2.1.79). Catalysed by succinate-semialdehyde dehydrogenase / glutarate-semialdehyde dehydrogenase: MAALD49_03980, gabD1.
Nicotinate D-ribonucleotide => Nicotinate D-ribonucleoside. Nicotinate D-ribonucleotide + H2O <=> Nicotinate D-ribonucleoside + Orthophosphate (R03346, EC 3.1.3.5). Catalysed by 5'-nucleotidase: MAALD49_40600; 5'/3'-nucleotidase: surE (MAALD49_23980); 5'-nucleotidase / UDP-sugar diphosphatase: MAALD49_03060.
Deamino-NAD+ => Nicotinate D-ribonucleotide. Deamino-NAD+ + H2O <=> AMP + Nicotinate D-ribonucleotide (R03004, EC 3.6.1.22, 3.6.1.9). Catalysed by NAD+ diphosphatase: nudC (MAALD49_10820); nucleoside triphosphate diphosphatase: MAALD49_10720.
NAD+ => Nicotinamide D-ribonucleotide. NAD+ + H2O <=> AMP + Nicotinamide D-ribonucleotide (R00103, EC 3.6.1.22, 3.6.1.9). Catalysed by NAD+ diphosphatase: nudC; nucleoside triphosphate diphosphatase: MAALD49_10720.
Nicotinamide D-ribonucleotide <=> NAD+. ATP + Nicotinamide D-ribonucleotide <=> Diphosphate + NAD+ (R00137, EC 2.7.7.18). Catalysed by nicotinate-nucleotide adenylyltransferase: nadD.
NAD+ => NADP+. ATP + NAD+ <=> ADP + NADP+ (R00104, EC 2.7.1.23). Catalysed by NAD+ kinase: nadK (MAALD49_13500).
NAD+ <=> NADP+. NADPH + NAD+ <=> NADP+ + NADH (R00112, EC 1.6.1.1). Catalysed by NAD(P) transhydrogenase: sthA (MAALD49_15040).
NAD+ => Nicotinamide. NAD+ + Histone N6-acetyl-L-lysine + H2O <=> Nicotinamide + Histone-L-lysine + O-Acetyl-ADP-ribose + H+ (R10633, EC 2.3.1.286). Catalysed by NAD-dependent protein deacetylase/lipoamidase: npdA (MAALD49_27940).
NAD+ => Nicotinamide. NAD+ + Protein N6-acetyl-L-lysine + H2O <=> Nicotinamide + Protein lysine + O-Acetyl-ADP-ribose + H+ (R10634, EC 2.3.1.286). Catalysed by NAD-dependent protein deacetylase/lipoamidase: npdA.
NAD+ <=> NADP+. NADPH + NAD+ + H+ <=> NADP+ + NADH + H+ (R13176, EC 7.1.1.1). Catalysed by proton-translocating NAD(P)+ transhydrogenase subunit alpha: pntA (MAALD49_30260); proton-translocating NAD(P)+ transhydrogenase subunit beta: pntB (MAALD49_30270).
Nicotinamide D-ribonucleotide => Nicotinate D-ribonucleotide. Nicotinamide D-ribonucleotide + H2O <=> Nicotinate D-ribonucleotide + Ammonia (R02322, EC 3.5.1.42). Catalysed by nicotinamide-nucleotide amidase: pncC (MAALD49_13160).
Nicotinamide D-ribonucleotide => Nicotinamide-beta-riboside. Nicotinamide D-ribonucleotide + H2O <=> Nicotinamide-beta-riboside + Orthophosphate (R02323, EC 3.1.3.5). Catalysed by 5'-nucleotidase: MAALD49_40600; 5'/3'-nucleotidase: surE; 5'-nucleotidase / UDP-sugar diphosphatase: MAALD49_03060.

[Modules complete in this genome]
NAD biosynthesis, aspartate => quinolinate => NAD (M00115)
